Ascorbate and aldarate metabolism in Pantoea agglomerans P10c
Subsystem of AGORA2 Pantoea agglomerans P10c, a genome-scale metabolic model of Pantoea agglomerans P10c, version 2.01. It holds 6 reactions and 4 genes.
Reactions are grouped by the subsystem they have in other AGORA2 strains.

1. L-Arabinono-1,4-lactone lactonohydrolase, EC 3.1.1.15
   L-Arabinono-1,4-lactone + H2O <-> L-Arabinonate + H+  (cytoplasm)
   Genes: Pantoea_agglomerans_P10c__.RAST.CDS.337

2. galactarate dehydratase, EC 4.2.1.42
   D-Galactarate -> 5-Dehydro-4-deoxy-D-glucarate + H2O  (cytoplasm)
   Genes: Pantoea_agglomerans_P10c__.RAST.CDS.4444

3. 5-dehydro-4-deoxyglucarate aldolase, EC 4.1.2.20
   5-Dehydro-4-deoxy-D-glucarate -> 2-Hydroxy-3-oxopropanoate + Pyruvate  (cytoplasm)
   Genes: Pantoea_agglomerans_P10c__.RAST.CDS.4440

4. 2-dehydro-3-deoxyglucarate aldolase (EC 4.1.2.20)
   2-Hydroxy-3-oxopropanoate + Pyruvate <-> 2-Dehydro-3-deoxy-D-glucarate  (cytoplasm)
   Genes: Pantoea_agglomerans_P10c__.RAST.CDS.4440

5. glucarate dehydratase, EC 4.2.1.40
   D-glucarate(2-) -> 5-Dehydro-4-deoxy-D-glucarate + H2O  (cytoplasm)
   Genes: Pantoea_agglomerans_P10c__.RAST.CDS.4441

6. D-glucarate hydro-lyase, EC 4.2.1.40
   D-glucarate(2-) -> 2-Dehydro-3-deoxy-D-glucarate + H2O  (cytoplasm)
   Genes: Pantoea_agglomerans_P10c__.RAST.CDS.4441

Genes: Pantoea_agglomerans_P10c__.RAST.CDS.4440, Pantoea_agglomerans_P10c__.RAST.CDS.337, Pantoea_agglomerans_P10c__.RAST.CDS.4444, Pantoea_agglomerans_P10c__.RAST.CDS.4441